Regulon: LOC103854292 targets
Species: Brassica rapa
Database: PlantRegMap
Product: B3 domain-containing transcription factor FUS3
Method: promoter motif matches that lie in conserved elements or pass the FunTFBS conservation filter

Targets with a functional binding site (FunTFBS) (56):
LOC103868693, LOC103856620, LOC103869896, LOC103871754, LOC103871050, LOC103835002, LOC103872214, LOC103863247, LOC103868517, LOC103831801, LOC103837812, LOC103871755, LOC103839345, LOC103830985, LOC103837535, LOC103833447, LOC103864122, LOC103847137, LOC103843193, LOC103845496, LOC103844193, LOC103872288, LOC103843224, LOC103862167, LOC103830746,
LOC103866870, LOC103829011, LOC103834409, LOC103869678, LOC103832942, LOC103866206, LOC103860578, LOC103866652, LOC103844069, LOC103866589, LOC103860714, LOC103872559, LOC103834643, LOC103868452, LOC103832071, LOC103830745, LOC103844870, LOC103875322, LOC103842924, LOC103872561, LOC103866876, LOC103849763, LOC103871144, LOC103860532, LOC103866747,
LOC103851019, LOC103854964, LOC103865821, LOC103847237, LOC103864487, LOC103843106

Targets with a motif in a conserved element (208):
LOC103827578, LOC103827644, LOC103828297, LOC103828607, LOC103828716, LOC103828941, LOC103829290, LOC103829299, LOC103829441, LOC103829445, LOC103829454, LOC103829601, LOC103829611, LOC103830377, LOC103830769, LOC103830857, LOC103831230, LOC103831450, LOC103831540, LOC103831652, LOC103831995, LOC103832072, LOC103832219, LOC103832816, LOC103832967,
LOC103833307, LOC103833418, LOC103833444, LOC103833855, LOC103834673, LOC103834858, LOC103834972, LOC103835283, LOC103835311, LOC103835365, LOC103835839, LOC103835976, LOC103836386, LOC103836573, LOC103836686, LOC103836761, LOC103836852, LOC103837070, LOC103837379, LOC103837461, LOC103837506, LOC103837756, LOC103838394, LOC103839638, LOC103839994,
LOC103840052, LOC103840483, LOC103840804, LOC103841436, LOC103842007, LOC103842230, LOC103842267, LOC103842814, LOC103842850, LOC103842894, LOC103843082, LOC103843097, LOC103843795, LOC103844115, LOC103844342, LOC103844661, LOC103845109, LOC103845215, LOC103845521, LOC103845560, LOC103845659, LOC103845660, LOC103845738, LOC103846142, LOC103846522,
LOC103846604, LOC103846670, LOC103846823, LOC103846991, LOC103846992, LOC103847048, LOC103847068, LOC103847348, LOC103847550, LOC103848644, LOC103848910, LOC103848954, LOC103848960, LOC103849502, LOC103849708, LOC103849760, LOC103850002, LOC103850056, LOC103850650, LOC103850748, LOC103850908, LOC103850926, LOC103851359, LOC103851480, LOC103851538,
LOC103851810, LOC103852159, LOC103852187, LOC103852191, LOC103852621, LOC103852691, LOC103852832, LOC103852965, LOC103853092, LOC103853193, LOC103853269, LOC103854171, LOC103854290, LOC103854499, LOC103854998, LOC103855337, LOC103856039, LOC103856040, LOC103856042, LOC103856045, LOC103856060, LOC103856209, LOC103856322, LOC103856454, LOC103856611,
LOC103856673, LOC103856734, LOC103856827, LOC103856843, LOC103857727, LOC103857839, LOC103857962, LOC103858690, LOC103858740, LOC103858989, LOC103859259, LOC103859755, LOC103859882, LOC103859937, LOC103860041, LOC103860612, LOC103860983, LOC103861248, LOC103861405, LOC103861494, LOC103861908, LOC103862301, LOC103862432, LOC103862758, LOC103864048,
LOC103864091, LOC103864237, LOC103864396, LOC103864482, LOC103864532, LOC103864918, LOC103865279, LOC103865553, LOC103865808, LOC103865879, LOC103866193, LOC103866410, LOC103866506, LOC103866599, LOC103867122, LOC103867170, LOC103867175, LOC103867266, LOC103867839, LOC103867851, LOC103867950, LOC103868020, LOC103868377, LOC103869235, LOC103869328,
LOC103869956, LOC103870259, LOC103870260, LOC103870269, LOC103870298, LOC103870458, LOC103870487, LOC103870657, LOC103870786, LOC103870875, LOC103870886, LOC103871025, LOC103871329, LOC103871429, LOC103871699, LOC103871709, LOC103871848, LOC103871949, LOC103872017, LOC103872346, LOC103872367, LOC103872492, LOC103872643, LOC103873116, LOC103873231,
LOC103873775, LOC103874665, LOC103874788, LOC103875053, LOC103875054, LOC103875240, TRNAM-CAU, TRNAW-CCA
